A KEGG organism pathway
Organism: Planococcus donghaensis (Prokaryotes > Bacteria > Bacilli > Planococcus)
Genes are placed on KEGG's reference pathway by orthology. The organism may not use every step.

## Reactions
Succinate semialdehyde => Succinate. Succinate semialdehyde + NAD+ + H2O <=> Succinate + NADH + H+ (R00713, EC 1.2.1.16). Catalysed by succinate-semialdehyde dehydrogenase / glutarate-semialdehyde dehydrogenase: gabD (BCM40_04380).
Succinate semialdehyde => Succinate. Succinate semialdehyde + NADP+ + H2O <=> Succinate + NADPH + H+ (R00714, EC 1.2.1.16, 1.2.1.79). Catalysed by succinate-semialdehyde dehydrogenase / glutarate-semialdehyde dehydrogenase: gabD.
L-Glutamate <=> Ammonia + 2-Oxoglutarate. L-Glutamate + NAD+ + H2O <=> 2-Oxoglutarate + Ammonia + NADH + H+ (R00243, EC 1.4.1.2, 1.4.1.3). Catalysed by glutamate dehydrogenase: BCM40_10595; glutamate dehydrogenase (NAD(P)+): BCM40_14380.
L-Glutamate <=> Ammonia + 2-Oxoglutarate. L-Glutamate + NADP+ + H2O <=> 2-Oxoglutarate + Ammonia + NADPH + H+ (R00248, EC 1.4.1.13, 1.4.1.3). Catalysed by glutamate dehydrogenase (NAD(P)+): BCM40_14380; glutamate synthase (NADPH) large chain: BCM40_01700; glutamate synthase (NADPH) small chain: BCM40_01705.
L-Glutamine + 2-Oxoglutarate => L-Glutamate. 2 L-Glutamate + NADP+ <=> L-Glutamine + 2-Oxoglutarate + NADPH + H+ (R00114, EC 1.4.1.13). Catalysed by glutamate synthase (NADPH) large chain: BCM40_01700; glutamate synthase (NADPH) small chain: BCM40_01705.
L-Glutamate => L-Glutamine. ATP + L-Glutamate + Ammonia <=> ADP + Orthophosphate + L-Glutamine (R00253, EC 6.3.1.2). Catalysed by glutamine synthetase: BCM40_06005.
L-Glutamine => Ammonia + L-Glutamate. L-Glutamine + H2O <=> L-Glutamate + Ammonia (R00256, EC 3.5.1.2, 6.3.5.5). Catalysed by glutaminase: BCM40_02485; carbamoyl-phosphate synthase large subunit: BCM40_05465, BCM40_15830; carbamoyl-phosphate synthase small subunit: BCM40_05460, BCM40_15825; phosphoribosylformylglycinamidine synthase subunit PurQ / glutaminase: BCM40_11950.
L-Glutamine => Carbamoyl phosphate. 2 ATP + L-Glutamine + HCO3- + H2O <=> 2 ADP + Orthophosphate + L-Glutamate + Carbamoyl phosphate (R00575, EC 6.3.5.5). Catalysed by carbamoyl-phosphate synthase large subunit: BCM40_05465, BCM40_15830; carbamoyl-phosphate synthase small subunit: BCM40_05460, BCM40_15825.
2-Oxoglutaramate => 2-Oxoglutarate. 2-Oxoglutaramate + H2O <=> 2-Oxoglutarate + Ammonia (R00269, EC 3.5.1.3). Catalysed by omega-amidase: BCM40_01910.
L-Glutamine => D-Glucosamine 6-phosphate. L-Glutamine + D-Fructose 6-phosphate <=> L-Glutamate + D-Glucosamine 6-phosphate (R00768, EC 2.6.1.16). Catalysed by glutamine---fructose-6-phosphate transaminase (isomerizing): BCM40_15195.
L-Glutamine => 5-Phosphoribosylamine. 5-Phosphoribosylamine + Diphosphate + L-Glutamate <=> L-Glutamine + 5-Phospho-alpha-D-ribose 1-diphosphate + H2O (R01072, EC 2.4.2.14). Catalysed by amidophosphoribosyltransferase: BCM40_11940.
(S)-1-Pyrroline-5-carboxylate <=> L-Glutamate. (S)-1-Pyrroline-5-carboxylate + NAD+ + 2 H2O <=> L-Glutamate + NADH + H+ (R00707, EC 1.2.1.88). Catalysed by 1-pyrroline-5-carboxylate dehydrogenase: BCM40_10605.
(S)-1-Pyrroline-5-carboxylate <=> L-Glutamate. (S)-1-Pyrroline-5-carboxylate + NADP+ + 2 H2O <=> L-Glutamate + NADPH + H+ (R00708, EC 1.2.1.88). Catalysed by 1-pyrroline-5-carboxylate dehydrogenase: BCM40_10605.
Pyruvate => L-Alanine. L-Alanine + NAD+ + H2O <=> Pyruvate + Ammonia + NADH + H+ (R00396, EC 1.4.1.1). Catalysed by alanine dehydrogenase: BCM40_07505.
2-Oxosuccinamate => Oxaloacetate. 2-Oxosuccinamate + H2O <=> Oxaloacetate + Ammonia (R00348, EC 3.5.1.3). Catalysed by omega-amidase: BCM40_01910.
L-Aspartate <=> Oxaloacetate. L-Aspartate + 2-Oxoglutarate <=> Oxaloacetate + L-Glutamate (R00355, EC 2.6.1.1). Catalysed by aspartate aminotransferase: BCM40_06435.
L-Aspartate => Oxaloacetate. L-Aspartate + H2O + Oxygen <=> Oxaloacetate + Ammonia + Hydrogen peroxide (R00357, EC 1.4.3.16). Catalysed by L-aspartate oxidase: BCM40_04060.
L-Asparagine => L-Aspartate. L-Asparagine + H2O <=> L-Aspartate + Ammonia (R00485, EC 3.5.1.1). Catalysed by L-asparaginase: BCM40_06225.
L-Aspartate => N6-(1,2-Dicarboxyethyl)-AMP. GTP + IMP + L-Aspartate <=> GDP + Orthophosphate + N6-(1,2-Dicarboxyethyl)-AMP (R01135, EC 6.3.4.4). Catalysed by adenylosuccinate synthase: BCM40_00220.
N6-(1,2-Dicarboxyethyl)-AMP => Fumarate. N6-(1,2-Dicarboxyethyl)-AMP <=> Fumarate + AMP (R01083, EC 4.3.2.2). Catalysed by adenylosuccinate lyase: BCM40_11965.
L-Aspartate => N-Carbamoyl-L-aspartate. Carbamoyl phosphate + L-Aspartate <=> Orthophosphate + N-Carbamoyl-L-aspartate (R01397, EC 2.1.3.2). Catalysed by aspartate carbamoyltransferase catalytic subunit: BCM40_05450.
L-Aspartate => N-(L-Arginino)succinate. ATP + L-Citrulline + L-Aspartate <=> AMP + Diphosphate + N-(L-Arginino)succinate (R01954, EC 6.3.4.5). Catalysed by argininosuccinate synthase: BCM40_08615.
N-(L-Arginino)succinate => Fumarate. N-(L-Arginino)succinate <=> Fumarate + L-Arginine (R01086, EC 4.3.2.1). Catalysed by argininosuccinate lyase: BCM40_08610.

The pathway described above: Alanine, aspartate and glutamate metabolism - Planococcus donghaensis
KEGG pathway pdg00250
Class: Metabolism > Amino acid metabolism
